Chorismate biosynthesis in Chimaeribacter coloradensis

Class: Metabolic intermediate biosynthesis. Proteins placed by automatic annotation (unreviewed entries).

Sub-pathway: chorismate from D-erythrose 4-phosphate and phosphoenolpyruvate
Step 1 of 7: 3-deoxy-7-phosphoheptulonate synthase (EC 2.5.1.54). Genes: CYR32_21285 (A0A2N5DSK0), CYR32_20890 (A0A2N5DSW5), CYR32_17770 (A0A2N5DV33), CYR32_01975 (A0A2N5EDC5)
  D-erythrose 4-phosphate + phosphoenolpyruvate + H2O = 7-phospho-2-dehydro-3-deoxy-D-arabino-heptonate + phosphate [RHEA:14717]
Step 2 of 7: 3-dehydroquinate synthase (EC 4.2.3.4). Genes: aroB (CYR32_08305, A0A2N5E6R7)
  7-phospho-2-dehydro-3-deoxy-D-arabino-heptonate = 3-dehydroquinate + phosphate [RHEA:21968]
Step 3 of 7: 3-dehydroquinate dehydratase (EC 4.2.1.10). Genes: aroQ (CYR32_04600, A0A2N5E8Q5), aroD (CYR32_00135, A0A2N5ECF5)
  3-dehydroquinate = 3-dehydroshikimate + H2O [RHEA:21096]
Step 4 of 7: shikimate dehydrogenase (NADP(+)) (EC 1.1.1.25). Genes: aroE (CYR32_18975, A0A2N5DUI8)
  shikimate + NADP(+) = 3-dehydroshikimate + NADPH + H(+) [RHEA:17737]
Step 5 of 7: shikimate kinase (EC 2.7.1.71). Genes: aroK (CYR32_08300, A0A2N5E6S3), aroL (CYR32_03165, A0A2N5EAS8)
  shikimate + ATP = 3-phosphoshikimate + ADP + H(+) [RHEA:13121]
Step 6 of 7: 3-phosphoshikimate 1-carboxyvinyltransferase (EC 2.5.1.19). Genes: aroA (CYR32_00595, A0A2N5ECP0)
  3-phosphoshikimate + phosphoenolpyruvate = 5-O-(1-carboxyvinyl)-3-phosphoshikimate + phosphate [RHEA:21256]
Step 7 of 7: chorismate synthase (EC 4.2.3.5). Genes: aroC (CYR32_12135, A0A2N5E1V5)
  5-O-(1-carboxyvinyl)-3-phosphoshikimate = chorismate + phosphate [RHEA:21020]
